Pathway: Lysine degradation - Pogoniulus pusillus (red-fronted tinkerbird)
KEGG pathway ppus00310
Organism: Pogoniulus pusillus (red-fronted tinkerbird) (Eukaryotes > Animals > Birds > other Telluraves)
Projected from a reference pathway through KEGG orthologs, so not all of it need apply to this organism.
Only part of this genome's gene assignments is listed here.
Class: Metabolism > Amino acid metabolism

Lysine degradation, lysine => saccharopine => acetoacetyl-CoA (module M00032, partly present)
(1) L-Lysine => N6-(L-1,3-Dicarboxypropyl)-L-lysine. N6-(L-1,3-Dicarboxypropyl)-L-lysine + NADP+ + H2O <=> L-Lysine + 2-Oxoglutarate + NADPH + H+ (R00716, EC 1.5.1.8). Catalysed by alpha-aminoadipic semialdehyde synthase: AASS (135174657).
(2) N6-(L-1,3-Dicarboxypropyl)-L-lysine <=> L-2-Aminoadipate 6-semialdehyde. N6-(L-1,3-Dicarboxypropyl)-L-lysine + NAD+ + H2O <=> L-Glutamate + L-2-Aminoadipate 6-semialdehyde + NADH + H+ (R02313, EC 1.5.1.9). Catalysed by alpha-aminoadipic semialdehyde synthase: AASS.
(3) L-2-Aminoadipate 6-semialdehyde => L-2-Aminoadipate. L-2-Aminoadipate 6-semialdehyde + NAD+ + H2O <=> L-2-Aminoadipate + NADH + H+ (R03102, EC 1.2.1.31). Catalysed by aldehyde dehydrogenase family 7 member A1: ALDH7A1 (135193223). Alternatively: L-2-Aminoadipate 6-semialdehyde + NADP+ + H2O <=> L-2-Aminoadipate + NADPH + H+ (R03103, EC 1.2.1.31). Catalysed by aldehyde dehydrogenase family 7 member A1: ALDH7A1.
(4) L-2-Aminoadipate <=> 2-Oxoadipate. L-2-Aminoadipate + 2-Oxoglutarate <=> 2-Oxoadipate + L-Glutamate (R01939, EC 2.6.1.39). Catalysed by kynurenine/2-aminoadipate aminotransferase: AADAT (135178193).
(5) 2-Oxoadipate + Enzyme N6-(lipoyl)lysine => [Dihydrolipoyllysine-residue succinyltransferase] S-glutaryldihydrolipoyllysine. 2-Oxoadipate + Enzyme N6-(lipoyl)lysine <=> [Dihydrolipoyllysine-residue succinyltransferase] S-glutaryldihydrolipoyllysine + CO2 (R01940, EC 1.2.4.-). Catalysed by 2-oxoadipate dehydrogenase E1 component: DHTKD1 (135174945). Alternatively: 2-Oxoadipate + Thiamin diphosphate <=> 4-Carboxy-1-hydroxybutyryl-ThPP + CO2 (R13166, EC 1.2.4.-). Catalysed by 2-oxoadipate dehydrogenase E1 component: DHTKD1. Then: 4-Carboxy-1-hydroxybutyryl-ThPP + Enzyme N6-(lipoyl)lysine <=> [Dihydrolipoyllysine-residue succinyltransferase] S-glutaryldihydrolipoyllysine + Thiamin diphosphate (R13167, EC 1.2.4.-). Catalysed by 2-oxoadipate dehydrogenase E1 component: DHTKD1.
(6) [Dihydrolipoyllysine-residue succinyltransferase] S-glutaryldihydrolipoyllysine => Glutaryl-CoA. Glutaryl-CoA + Enzyme N6-(dihydrolipoyl)lysine <=> CoA + [Dihydrolipoyllysine-residue succinyltransferase] S-glutaryldihydrolipoyllysine (R02571, EC 2.3.1.61). Catalysed by 2-oxoglutarate dehydrogenase E2 component (dihydrolipoamide succinyltransferase): DLST (135178681).
* Alternative to steps 5-6: 2-Oxoadipate => Glutaryl-CoA. 2-Oxoadipate + CoA + NAD+ <=> Glutaryl-CoA + CO2 + NADH + H+ (R01933, EC 1.2.1.-). Catalysed by dihydrolipoyl dehydrogenase: DLD (135174868); 2-oxoglutarate dehydrogenase E2 component (dihydrolipoamide succinyltransferase): DLST; 2-oxoadipate dehydrogenase E1 component: DHTKD1.
(7) New starting compound: Enzyme N6-(dihydrolipoyl)lysine => Enzyme N6-(lipoyl)lysine. Enzyme N6-(dihydrolipoyl)lysine + NAD+ <=> Enzyme N6-(lipoyl)lysine + NADH + H+ (R07618, EC 1.8.1.4). Catalysed by dihydrolipoyl dehydrogenase: DLD.
(8) From the product of step 6: Glutaryl-CoA => Crotonoyl-CoA. Reaction R02488.
(9) Crotonoyl-CoA => (S)-3-Hydroxybutanoyl-CoA. (S)-3-Hydroxybutanoyl-CoA <=> Crotonoyl-CoA + H2O (R03026, EC 4.2.1.17). Catalysed by enoyl-CoA hydratase: ECHS1 (135176176); enoyl-CoA hydratase / 3-hydroxyacyl-CoA dehydrogenase / 3,2-trans-enoyl-CoA isomerase: EHHADH (135186880); enoyl-CoA hydratase / long-chain 3-hydroxyacyl-CoA dehydrogenase: HADHA (135176990).
(10) (S)-3-Hydroxybutanoyl-CoA <=> Acetoacetyl-CoA. (S)-3-Hydroxybutanoyl-CoA + NAD+ <=> Acetoacetyl-CoA + NADH + H+ (R01975, EC 1.1.1.35). Catalysed by 3-hydroxyacyl-CoA dehydrogenase: HADH (135178026); enoyl-CoA hydratase / 3-hydroxyacyl-CoA dehydrogenase / 3,2-trans-enoyl-CoA isomerase: EHHADH.

Further reactions
* Acetoacetyl-CoA => Acetyl-CoA. 2 Acetyl-CoA <=> CoA + Acetoacetyl-CoA (R00238, EC 2.3.1.9). Catalysed by acetyl-CoA C-acetyltransferase: ACAT2 (135183349), ACAT1 (135190153).
* L-Pipecolate => (S)-2,3,4,5-Tetrahydropyridine-2-carboxylate. L-Pipecolate + Oxygen <=> (S)-2,3,4,5-Tetrahydropyridine-2-carboxylate + Hydrogen peroxide (R02204, EC 1.5.3.7). Catalysed by sarcosine oxidase / L-pipecolate oxidase: PIPOX (135187378).
* Protein lysine => Procollagen 5-hydroxy-L-lysine. Protein lysine + 2-Oxoglutarate + Oxygen <=> Procollagen 5-hydroxy-L-lysine + Succinate + CO2 (R03376, EC 1.14.11.4). Catalysed by procollagen-lysine,2-oxoglutarate 5-dioxygenase 1: PLOD1 (135190646); procollagen-lysine,2-oxoglutarate 5-dioxygenase 2: PLOD2 (135180432).
* Procollagen 5-hydroxy-L-lysine => 5-(D-Galactosyloxy)-L-lysine-procollagen. UDP-alpha-D-galactose + Procollagen 5-hydroxy-L-lysine <=> UDP + 5-(D-Galactosyloxy)-L-lysine-procollagen (R03380, EC 2.4.1.50). Catalysed by collagen beta-1,O-galactosyltransferase: COLGALT2 (135177704).
* L-Hydroxylysine => 5-Phosphooxy-L-lysine. GTP + L-Hydroxylysine <=> GDP + 5-Phosphooxy-L-lysine (R03378, EC 2.7.1.81). Catalysed by hydroxylysine kinase: HYKK (135182848).
* 5-Phosphooxy-L-lysine => L-2-Aminoadipate 6-semialdehyde. 5-Phosphooxy-L-lysine + H2O <=> L-2-Aminoadipate 6-semialdehyde + Ammonia + Orthophosphate (R10270, EC 4.2.3.134). Catalysed by 5-phosphonooxy-L-lysine phospho-lyase: PHYKPL (135185401).
* Protein lysine => Protein N6-methyl-L-lysine. Protein lysine + S-Adenosyl-L-methionine <=> Protein N6-methyl-L-lysine + S-Adenosyl-L-homocysteine (R03875, EC 2.1.1.354, 2.1.1.355, 2.1.1.356, 2.1.1.357, 2.1.1.359, 2.1.1.360, 2.1.1.361, 2.1.1.364, 2.1.1.367, 2.1.1.370, 2.1.1.371, 2.1.1.60). Catalysed by [histone H3]-lysine9 N-methyltransferase (ecotropic virus integration site 1 protein): MECOM (135186860); [histone H3]-lysine4 N-trimethyltransferase ASH1L: ASH1L (135192725); [histone H3]-lysine4 N-trimethyltransferase MLL1: KMT2A (135191161); [histone H3]-lysine4 N-trimethyltransferase MLL3: KMT2C (135185744); [histone H3]-lysine4 N-trimethyltransferase MLL5: KMT2E (135187339); [histone H3]-lysine9 N-trimethyltransferase SUV39H: SUV39H2 (135174927); [histone H3]-lysine9 N-trimethyltransferase EHMT: EHMT1 (135190304); [histone H3]-lysine4 N-trimethyltransferase SETD1: SETD1B (135188941); [histone H3]-lysine36 N-trimethyltransferase: SETD2 (135185589); [histone H3]-lysine36 N-dimethyltransferase NSD2: NSD2 (135179572); [histone H3]-lysine4 N-dimethyltransferase / [histone H3]-lysine27 N-dimethyltransferase: NSD3 (135192412); [histone H3]-lysine4/36 N-trimethyltransferase SMYD: SMYD1 (135179644), SMYD3 (135183547), SMYD2 (135186617); [histone H3]-lysine79 N-trimethyltransferase: DOT1L (135192173); [histone H4]-lysine20 N-methyltransferase SETD8: KMT5A (135188748); [histone H3]-lysine27 N-trimethyltransferase EZH2: EZH2 (135189382); [histone H3]-lysine4 N-methyltransferase: SETD7 (135178579); [histone H3]-lysine9 N-trimethyltransferase PRDM2: PRDM2 (135190628); [histone H3]-lysine36 N-dimethyltransferase SETMAR: 135182279; [histone H3]-lysine36 N-dimethyltransferase NSD1: NSD1 (135185278); [histone H3]-lysine27 N-trimethyltransferase EZH1: EZH1 (135191944); [histone H3]-lysine9 N-trimethyltransferase SETDB2: SETDB2 (135192604); calmodulin-lysine N-methyltransferase: CAMKMT (135183420); [histone H4]-lysine20 N-methyltransferase PRDM6: PRDM6 (135173535); [histone H3]-lysine4 N-trimethyltransferase PRDM7/9: 135174177; [histone H3]-lysine9 N-methyltransferase: 135190374.
* Protein N6-methyl-L-lysine => Protein N6,N6-dimethyl-L-lysine. S-Adenosyl-L-methionine + Protein N6-methyl-L-lysine <=> S-Adenosyl-L-homocysteine + Protein N6,N6-dimethyl-L-lysine (R04866, EC 2.1.1.354, 2.1.1.355, 2.1.1.356, 2.1.1.357, 2.1.1.359, 2.1.1.360, 2.1.1.362, 2.1.1.370, 2.1.1.371, 2.1.1.60). Catalysed by [histone H3]-lysine4 N-trimethyltransferase ASH1L: ASH1L; [histone H3]-lysine4 N-trimethyltransferase MLL1: KMT2A; [histone H3]-lysine4 N-trimethyltransferase MLL3: KMT2C; [histone H3]-lysine4 N-trimethyltransferase MLL5: KMT2E; [histone H3]-lysine9 N-trimethyltransferase SUV39H: SUV39H2; [histone H3]-lysine9 N-trimethyltransferase EHMT: EHMT1; [histone H3]-lysine4 N-trimethyltransferase SETD1: SETD1B; [histone H3]-lysine36 N-trimethyltransferase: SETD2; [histone H3]-lysine36 N-dimethyltransferase NSD2: NSD2; [histone H3]-lysine4 N-dimethyltransferase / [histone H3]-lysine27 N-dimethyltransferase: NSD3; [histone H3]-lysine4/36 N-trimethyltransferase SMYD: SMYD1, SMYD3, SMYD2; [histone H3]-lysine79 N-trimethyltransferase: DOT1L; [histone H4]-N-methyl-L-lysine20 N-methyltransferase: KMT5B (135185908); [histone H3]-lysine27 N-trimethyltransferase EZH2: EZH2; [histone H3]-lysine9 N-trimethyltransferase PRDM2: PRDM2; [histone H3]-lysine36 N-dimethyltransferase SETMAR: 135182279; [histone H3]-lysine36 N-dimethyltransferase NSD1: NSD1; [histone H3]-lysine27 N-trimethyltransferase EZH1: EZH1; [histone H3]-lysine9 N-trimethyltransferase SETDB2: SETDB2; calmodulin-lysine N-methyltransferase: CAMKMT; [histone H3]-lysine4 N-trimethyltransferase PRDM7/9: 135174177.
* Protein N6,N6-dimethyl-L-lysine => Protein N6,N6,N6-trimethyl-L-lysine. S-Adenosyl-L-methionine + Protein N6,N6-dimethyl-L-lysine <=> S-Adenosyl-L-homocysteine + Protein N6,N6,N6-trimethyl-L-lysine (R04867, EC 2.1.1.354, 2.1.1.355, 2.1.1.356, 2.1.1.359, 2.1.1.360, 2.1.1.366, 2.1.1.60). Catalysed by [histone H3]-lysine4 N-trimethyltransferase ASH1L: ASH1L; [histone H3]-lysine4 N-trimethyltransferase MLL1: KMT2A; [histone H3]-lysine4 N-trimethyltransferase MLL3: KMT2C; [histone H3]-lysine4 N-trimethyltransferase MLL5: KMT2E; [histone H3]-lysine9 N-trimethyltransferase SUV39H: SUV39H2; [histone H3]-lysine9 N-trimethyltransferase EHMT: EHMT1; [histone H3]-N6,N6-dimethyl-lysine9 N-methyltransferase: SETDB1 (135192674); [histone H3]-lysine4 N-trimethyltransferase SETD1: SETD1B; [histone H3]-lysine36 N-trimethyltransferase: SETD2; [histone H3]-lysine36 N-dimethyltransferase NSD2: NSD2; [histone H3]-lysine4 N-dimethyltransferase / [histone H3]-lysine27 N-dimethyltransferase: NSD3; [histone H3]-lysine4/36 N-trimethyltransferase SMYD: SMYD1, SMYD3, SMYD2; [histone H3]-lysine79 N-trimethyltransferase: DOT1L; [histone H3]-lysine27 N-trimethyltransferase EZH2: EZH2; [histone H3]-lysine9 N-trimethyltransferase PRDM2: PRDM2; [histone H3]-lysine36 N-dimethyltransferase NSD1: NSD1; [histone H3]-lysine27 N-trimethyltransferase EZH1: EZH1; [histone H3]-lysine9 N-trimethyltransferase SETDB2: SETDB2; calmodulin-lysine N-methyltransferase: CAMKMT; [histone H3]-lysine4 N-trimethyltransferase PRDM7/9: 135174177.
* N6,N6,N6-Trimethyl-L-lysine => (3S)-3-Hydroxy-N6,N6,N6-trimethyl-L-lysine. N6,N6,N6-Trimethyl-L-lysine + 2-Oxoglutarate + Oxygen <=> (3S)-3-Hydroxy-N6,N6,N6-trimethyl-L-lysine + Succinate + CO2 (R03451, EC 1.14.11.8). Catalysed by trimethyllysine dioxygenase: TMLHE (135183934).
* 4-Trimethylammoniobutanal => 4-Trimethylammoniobutanoate. 4-Trimethylammoniobutanal + NAD+ + H2O <=> 4-Trimethylammoniobutanoate + NADH + H+ (R03283, EC 1.2.1.3, 1.2.1.47). Catalysed by aldehyde dehydrogenase (NAD+): 135187309, ALDH3A2 (135187387), ALDH2 (135188933); aldehyde dehydrogenase family 9 member A1: ALDH9A1 (135177768); aldehyde dehydrogenase family 7 member A1: ALDH7A1.
* 4-Trimethylammoniobutanoate => Carnitine. 4-Trimethylammoniobutanoate + 2-Oxoglutarate + Oxygen <=> Carnitine + Succinate + CO2 (R02397, EC 1.14.11.1). Catalysed by gamma-butyrobetaine dioxygenase: BBOX1 (135186300).
